# PXMP4
Organism: Homo sapiens
Evidence: text mining, prediction, high-throughput screens or automatic expansion of pathway diagrams; not curated as such by hand
Identifier: Q9Y6I8
Protein name: Peroxisomal membrane protein 4

Text-mined or predicted regulation:
1. FOS (Protein c-Fos) regulates transcription of PXMP4 [ENCODE-proximal, PAZAR, DoRothEA confidence D; PMID 20139302]
2. Transcription factors without a cited paper, each regulates transcription of PXMP4: CEBPA, E2F4, EGR1, ETS1, GATA3, HNF4A, MITF, STAT1, VDR [PAZAR, DoRothEA confidence D]; EBF1, NFYA, NFYB, PBX3, SP1 [ENCODE-proximal]; PRDM1, SNAPC4 [ReMap, DoRothEA confidence D]

Intercellular roles and location: intracellular, transmembrane